MapMan bin: Protein translocation > chloroplast > inner envelope TIC translocation system > regulatory factor (Tic22)
Species: Ceratophyllum demersum
Database: MapMan bin assignment (PLAZA 5.0)
Identifier: 23.1.3.6
Parent bin: Protein translocation > chloroplast > inner envelope TIC translocation system

Genes assigned to this bin (3):
- CDE04G3524
- CDE09G1133
- CDE02G0252
